Pectin biosynthesis in Cuscuta campestris

Class: Glycan metabolism. Proteins placed by automatic annotation (unreviewed entries).

Other members. Genes: CCAM_LOCUS257 (A0A484JYK9), CCAM_LOCUS397 (A0A484JYY1), CCAM_LOCUS2479 (A0A484K4T9), CCAM_LOCUS1468 (A0A484KC02), CCAM_LOCUS3402 (A0A484KI54), CCAM_LOCUS5482 (A0A484KNP9), CCAM_LOCUS10314 (A0A484KVC3), CCAM_LOCUS10324 (A0A484KVD2), CCAM_LOCUS10280 (A0A484KWS8), CCAM_LOCUS9098 (A0A484KYE8), CCAM_LOCUS12877 (A0A484L452), CCAM_LOCUS17487 (A0A484LH69), CCAM_LOCUS21330 (A0A484LTB8), CCAM_LOCUS22413 (A0A484LWI2), CCAM_LOCUS24352 (A0A484M3D0), CCAM_LOCUS26295 (A0A484M7J2), CCAM_LOCUS26583 (A0A484M852), CCAM_LOCUS28007 (A0A484MBE0), CCAM_LOCUS29254 (A0A484MH86), CCAM_LOCUS33589 (A0A484MS99), CCAM_LOCUS33740 (A0A484MW21), CCAM_LOCUS38203 (A0A484N735), CCAM_LOCUS38202 (A0A484N7E6), CCAM_LOCUS43797 (A0A484NKM1), CCAM_LOCUS42400 (A0A484NLE5)
